Glycerophospholipid metabolism in Acinetobacter equi

Class: Membrane lipid metabolism. Proteins placed by automatic annotation (unreviewed entries).

Member: glycerol-3-phosphate dehydrogenase [NAD(P)(+)] (EC 1.1.1.94); glycerol-3-phosphate dehydrogenase (NAD(+)) (EC 1.1.1.8). Genes: gpsA (AOY20_12965, A0A0N9VSI5)
  sn-glycerol 3-phosphate + NAD(+) = dihydroxyacetone phosphate + NADH + H(+) [RHEA:11092]
  sn-glycerol 3-phosphate + NADP(+) = dihydroxyacetone phosphate + NADPH + H(+) [RHEA:11096]
